Ligand: INHBA
Organism: Gallus gallus
Protein name: Inhibin beta A chain

Receptors in cell-cell communication lists:
- ACVR1B: listed by ConnectomeDB2025; inferred from the human pair; PMID 15196700, 32515349
- ACVR1C: listed by ConnectomeDB2025; inferred from the human pair; PMID 15196700
- ACVR2A (Activin receptor type-2A): listed by ConnectomeDB2025; inferred from the human pair; PMID 15196700, 35643319, 9032295
- ACVR2B (Activin receptor type-2B): listed by ConnectomeDB2025; inferred from the human pair; PMID 9202237
- ATVR1: listed by ConnectomeDB2025; inferred from the human pair; PMID 32515349
- BMPR2: listed by ConnectomeDB2025; inferred from the human pair; PMID 12493742, 35643319
- ENG: listed by ConnectomeDB2025; inferred from the human pair; PMID 9872992
- TGFBR3: listed by ConnectomeDB2025; inferred from the human pair; PMID 10746731